Pathway: Peptidoglycan biosynthesis - Streptomyces coeruleorubidus
KEGG pathway scoe00550
Organism: Streptomyces coeruleorubidus (Prokaryotes > Bacteria > Actinomycetota > Streptomyces)
Genes are placed on KEGG's reference pathway by orthology. The organism may not use every step.
Class: Metabolism > Glycan biosynthesis and metabolism

Reactions:
* UDP-N-acetyl-alpha-D-glucosamine => UDP-N-acetyl-3-(1-carboxyvinyl)-D-glucosamine. Phosphoenolpyruvate + UDP-N-acetyl-alpha-D-glucosamine <=> UDP-N-acetyl-3-(1-carboxyvinyl)-D-glucosamine + Orthophosphate (R00660, EC 2.5.1.7). Catalysed by UDP-N-acetylglucosamine 1-carboxyvinyltransferase: murA (CP976_17220), CP976_33050.
* UDP-N-acetyl-3-(1-carboxyvinyl)-D-glucosamine => UDP-N-acetylmuramate. UDP-N-acetylmuramate + NAD+ <=> UDP-N-acetyl-3-(1-carboxyvinyl)-D-glucosamine + NADH + H+ (R03191, EC 1.3.1.98). Catalysed by UDP-N-acetylmuramate dehydrogenase: CP976_25880.
* UDP-N-acetylmuramate => UDP-N-acetylmuramoyl-L-alanine. ATP + UDP-N-acetylmuramate + L-Alanine <=> ADP + Orthophosphate + UDP-N-acetylmuramoyl-L-alanine (R03193, EC 6.3.2.8). Catalysed by UDP-N-acetylmuramate--alanine ligase: CP976_33445.
* UDP-N-acetylmuramoyl-L-alanine => UDP-N-acetylmuramoyl-L-alanyl-D-glutamate. ATP + UDP-N-acetylmuramoyl-L-alanine + D-Glutamate <=> ADP + Orthophosphate + UDP-N-acetylmuramoyl-L-alanyl-D-glutamate (R02783, EC 6.3.2.9). Catalysed by UDP-N-acetylmuramoylalanine--D-glutamate ligase: CP976_12075.
* UDP-N-acetylmuramoyl-L-alanyl-gamma-D-glutamyl-L-lysine + D-Alanyl-D-alanine => UDPMurNAc(oyl-L-Ala-D-gamma-Glu-L-Lys-D-Ala-D-Ala). ATP + UDP-N-acetylmuramoyl-L-alanyl-gamma-D-glutamyl-L-lysine + D-Alanyl-D-alanine <=> ADP + Orthophosphate + UDPMurNAc(oyl-L-Ala-D-gamma-Glu-L-Lys-D-Ala-D-Ala) (R04573, EC 6.3.2.10). Catalysed by UDP-N-acetylmuramoyl-tripeptide--D-alanyl-D-alanine ligase: CP976_12085.
* UDPMurNAc(oyl-L-Ala-D-gamma-Glu-L-Lys-D-Ala-D-Ala) + di-trans,poly-cis-Undecaprenyl phosphate => MurAc(oyl-L-Ala-D-gamma-Glu-L-Lys-D-Ala-D-Ala)-diphospho-undecaprenol. UDPMurNAc(oyl-L-Ala-D-gamma-Glu-L-Lys-D-Ala-D-Ala) + di-trans,poly-cis-Undecaprenyl phosphate <=> UMP + MurAc(oyl-L-Ala-D-gamma-Glu-L-Lys-D-Ala-D-Ala)-diphospho-undecaprenol (R05629, EC 2.7.8.13). Catalysed by phospho-N-acetylmuramoyl-pentapeptide-transferase: CP976_12080.
* MurAc(oyl-L-Ala-D-gamma-Glu-L-Lys-D-Ala-D-Ala)-diphospho-undecaprenol => Undecaprenyl-diphospho-N-acetylmuramoyl-(N-acetylglucosamine)-L-alanyl-gamma-D-glutamyl-L-lysyl-D-alanyl-D-alanine. MurAc(oyl-L-Ala-D-gamma-Glu-L-Lys-D-Ala-D-Ala)-diphospho-undecaprenol + UDP-N-acetyl-alpha-D-glucosamine <=> Undecaprenyl-diphospho-N-acetylmuramoyl-(N-acetylglucosamine)-L-alanyl-gamma-D-glutamyl-L-lysyl-D-alanyl-D-alanine + UDP (R05662, EC 2.4.1.227). Catalysed by UDP-N-acetylglucosamine--N-acetylmuramyl-(pentapeptide) pyrophosphoryl-undecaprenol N-acetylglucosamine transferase: murG (CP976_12065).
* Undecaprenyl-diphospho-N-acetylmuramoyl-(N-acetylglucosamine)-L-alanyl-gamma-D-glutamyl-L-lysyl-D-alanyl-D-alanine => Undecaprenyl-diphospho-N-acetylmuramoyl-(N-acetylglucosamine)-L-alanyl-D-isoglutaminyl-L-lysyl-D-alanyl-D-alanine. ATP + Undecaprenyl-diphospho-N-acetylmuramoyl-(N-acetylglucosamine)-L-alanyl-gamma-D-glutamyl-L-lysyl-D-alanyl-D-alanine + Ammonia <=> ADP + Orthophosphate + Undecaprenyl-diphospho-N-acetylmuramoyl-(N-acetylglucosamine)-L-alanyl-D-isoglutaminyl-L-lysyl-D-alanyl-D-alanine (R05030, EC 6.3.5.13). Catalysed by lipid II isoglutaminyl synthase (glutamine-hydrolysing): CP976_06440; lipid II isoglutaminyl synthase (glutamine-hydrolysing): CP976_06435.
* UDP-N-acetylmuramoyl-L-alanyl-D-glutamate => UDP-N-acetylmuramoyl-L-alanyl-gamma-D-glutamyl-meso-2,6-diaminopimelate. ATP + UDP-N-acetylmuramoyl-L-alanyl-D-glutamate + meso-2,6-Diaminoheptanedioate <=> ADP + Orthophosphate + UDP-N-acetylmuramoyl-L-alanyl-gamma-D-glutamyl-meso-2,6-diaminopimelate (R02788, EC 6.3.2.13). Catalysed by UDP-N-acetylmuramoyl-L-alanyl-D-glutamate--2,6-diaminopimelate ligase: CP976_12090.
* UDP-N-acetylmuramoyl-L-alanyl-gamma-D-glutamyl-meso-2,6-diaminopimelate + D-Alanyl-D-alanine => UDP-N-acetylmuramoyl-L-alanyl-D-glutamyl-6-carboxy-L-lysyl-D-alanyl-D-alanine. ATP + UDP-N-acetylmuramoyl-L-alanyl-gamma-D-glutamyl-meso-2,6-diaminopimelate + D-Alanyl-D-alanine <=> ADP + Orthophosphate + UDP-N-acetylmuramoyl-L-alanyl-D-glutamyl-6-carboxy-L-lysyl-D-alanyl-D-alanine (R04617, EC 6.3.2.10). Catalysed by UDP-N-acetylmuramoyl-tripeptide--D-alanyl-D-alanine ligase: CP976_12085.
* UDP-N-acetylmuramoyl-L-alanyl-D-glutamyl-6-carboxy-L-lysyl-D-alanyl-D-alanine + di-trans,poly-cis-Undecaprenyl phosphate => Undecaprenyl-diphospho-N-acetylmuramoyl-L-alanyl-D-glutamyl-meso-2,6-diaminopimeloyl-D-alanyl-D-alanine. UDP-N-acetylmuramoyl-L-alanyl-D-glutamyl-6-carboxy-L-lysyl-D-alanyl-D-alanine + di-trans,poly-cis-Undecaprenyl phosphate <=> UMP + Undecaprenyl-diphospho-N-acetylmuramoyl-L-alanyl-D-glutamyl-meso-2,6-diaminopimeloyl-D-alanyl-D-alanine (R05630, EC 2.7.8.13). Catalysed by phospho-N-acetylmuramoyl-pentapeptide-transferase: CP976_12080.
* Undecaprenyl-diphospho-N-acetylmuramoyl-L-alanyl-D-glutamyl-meso-2,6-diaminopimeloyl-D-alanyl-D-alanine => Undecaprenyl-diphospho-N-acetylmuramoyl-(N-acetylglucosamine)-L-alanyl-D-glutamyl-meso-2,6-diaminopimeloyl-D-alanyl-D-alanine. Undecaprenyl-diphospho-N-acetylmuramoyl-L-alanyl-D-glutamyl-meso-2,6-diaminopimeloyl-D-alanyl-D-alanine + UDP-N-acetyl-alpha-D-glucosamine <=> Undecaprenyl-diphospho-N-acetylmuramoyl-(N-acetylglucosamine)-L-alanyl-D-glutamyl-meso-2,6-diaminopimeloyl-D-alanyl-D-alanine + UDP (R05032, EC 2.4.1.227). Catalysed by UDP-N-acetylglucosamine--N-acetylmuramyl-(pentapeptide) pyrophosphoryl-undecaprenol N-acetylglucosamine transferase: murG.
* UDP-N-acetyl-3-(1-carboxyvinyl)-D-glucosamine => UDP-N-acetylmuramate. UDP-N-acetylmuramate + NADP+ <=> UDP-N-acetyl-3-(1-carboxyvinyl)-D-glucosamine + NADPH + H+ (R03192, EC 1.3.1.98). Catalysed by UDP-N-acetylmuramate dehydrogenase: CP976_25880.
* D-Alanine <=> D-Alanyl-D-alanine. ATP + 2 D-Alanine <=> ADP + Orthophosphate + D-Alanyl-D-alanine (R01150, EC 6.3.2.4). Catalysed by D-alanine-D-alanine ligase: CP976_30740.
* trans,trans-Farnesyl diphosphate => di-trans,poly-cis-Undecaprenyl diphosphate. trans,trans-Farnesyl diphosphate + 8 Isopentenyl diphosphate <=> di-trans,poly-cis-Undecaprenyl diphosphate + 8 Diphosphate (R06447, EC 2.5.1.31). Catalysed by undecaprenyl diphosphate synthase: CP976_14645.
* di-trans,poly-cis-Undecaprenyl diphosphate => di-trans,poly-cis-Undecaprenyl phosphate. di-trans,poly-cis-Undecaprenyl diphosphate + H2O <=> di-trans,poly-cis-Undecaprenyl phosphate + Orthophosphate (R05627, EC 3.6.1.27). Catalysed by undecaprenyl-diphosphatase: CP976_01570, CP976_07560; undecaprenyl-diphosphatase: CP976_20750.

Other genes on the map:
* CP976_27905: penicillin-binding protein [K05366; EC 2.4.99.28, 3.4.16.4]
* ftsW (CP976_12070): putative lipid II flippase FtsW [K03588; EC 2.4.99.28]
* CP976_22165: FtsW/RodA/SpoVE family cell cycle protein [K03588; EC 2.4.99.28]
* CP976_29120: FtsW/RodA/SpoVE family cell cycle protein [K03588; EC 2.4.99.28]
* rodA (CP976_15175): rod shape-determining protein RodA [K05837; EC 2.4.99.28]
* mrdA (CP976_15180): penicillin-binding protein 2 [K05515; EC 3.4.16.4]
* CP976_12095: penicillin-binding protein 2 [K03587; EC 3.4.16.4]
* CP976_10660: penicillin-binding protein 2 [K05364]
* CP976_22160: penicillin-binding protein 2 [K05364]
* CP976_29115: penicillin-binding protein 2 [K05364]
* CP976_01530: D-alanyl-D-alanine carboxypeptidase [K07258; EC 3.4.16.4]
* CP976_04075: D-alanyl-D-alanine carboxypeptidase [K07258; EC 3.4.16.4]
* CP976_19075: D-alanyl-D-alanine carboxypeptidase [K07258; EC 3.4.16.4]
* CP976_22370: D-alanyl-D-alanine carboxypeptidase [K07258; EC 3.4.16.4]
* CP976_26905: DUF5136 domain-containing protein [K07258; EC 3.4.16.4]
* dacB (CP976_24355): D-alanyl-D-alanine carboxypeptidase/D-alanyl-D-alanine-endopeptidase [K07259; EC 3.4.16.4, 3.4.21.-]
